Organism: Carpinus fangiana
Source: MapMan bin assignment (PLAZA 5.0)

PH-sensor protein (1):
Cfa016019

Xanthophyll cycle (1):
Cfa004025

Regulatory protein (1):
Cfa006468

Regulatory protein (1):
Cfa012886

MapMan bin: Photosynthesis > photophosphorylation > photosystem II > photosynthetic acclimation > non-photochemical quenching (NPQ) > qE/qZ-type quenching
Identifier: 1.1.1.5.3.1
Parent bin: Photosynthesis > photophosphorylation > photosystem II > photosynthetic acclimation > non-photochemical quenching (NPQ)
Child terms with annotated genes: Photosynthesis > photophosphorylation > photosystem II > photosynthetic acclimation > non-photochemical quenching (NPQ) > qE/qZ-type quenching > pH-sensor protein (PsbS) (1); Photosynthesis > photophosphorylation > photosystem II > photosynthetic acclimation > non-photochemical quenching (NPQ) > qE/qZ-type quenching > xanthophyll cycle (1); Photosynthesis > photophosphorylation > photosystem II > photosynthetic acclimation > non-photochemical quenching (NPQ) > qE/qZ-type quenching > regulatory protein (FLAP1) (1); Photosynthesis > photophosphorylation > photosystem II > photosynthetic acclimation > non-photochemical quenching (NPQ) > qE/qZ-type quenching > regulatory protein (DLDG1) (1)
